Lipid metabolism > fatty acid metabolism > mitochondrial fatty acid synthase (mtFAS) system > enoyl-ACP reductase (mtER)
Lotus japonicus, MapMan bin assignment (MapMan store resource 543)

Identifier: 5.1.5.7
Parent bin: Lipid metabolism > fatty acid metabolism > mitochondrial fatty acid synthase (mtFAS) system

Genes assigned to this bin (1):
- lotjagi3g1v0269200
